# Pantothenate and CoA biosynthesis - Apilactobacillus bombintestini
KEGG pathway abom00770
Organism: Apilactobacillus bombintestini (Prokaryotes > Bacteria > Bacilli > Apilactobacillus)
Genes are placed on KEGG's reference pathway by orthology. The organism may not use every step.
Class: Metabolism > Metabolism of cofactors and vitamins

Coenzyme A biosynthesis, pantothenate => CoA (module M00120, complete in this genome):
Step 1: Pantothenate => D-4'-Phosphopantothenate. ATP + Pantothenate <=> ADP + D-4'-Phosphopantothenate (R03018, EC 2.7.1.33). Catalysed by type I pantothenate kinase: D7I45_01770.
Step 2: D-4'-Phosphopantothenate => (R)-4'-Phosphopantothenoyl-L-cysteine. CTP + D-4'-Phosphopantothenate + L-Cysteine <=> CMP + Diphosphate + (R)-4'-Phosphopantothenoyl-L-cysteine (R04231, EC 6.3.2.5). Catalysed by phosphopantothenoylcysteine decarboxylase / phosphopantothenate---cysteine ligase: coaBC (D7I45_03520).
Step 3: (R)-4'-Phosphopantothenoyl-L-cysteine => Pantetheine 4'-phosphate. (R)-4'-Phosphopantothenoyl-L-cysteine <=> Pantetheine 4'-phosphate + CO2 (R03269, EC 4.1.1.36). Catalysed by phosphopantothenoylcysteine decarboxylase / phosphopantothenate---cysteine ligase: coaBC.
Step 4: Pantetheine 4'-phosphate <=> Dephospho-CoA. ATP + Pantetheine 4'-phosphate <=> Diphosphate + Dephospho-CoA (R03035, EC 2.7.7.3). Catalysed by pantetheine-phosphate adenylyltransferase: D7I45_02745.
Step 5: Dephospho-CoA => CoA. ATP + Dephospho-CoA <=> ADP + CoA (R00130, EC 2.7.1.24). Catalysed by dephospho-CoA kinase: D7I45_03965.

Further reactions:
  2-Dehydropantoate <=> (R)-Pantoate. (R)-Pantoate + NADP+ <=> 2-Dehydropantoate + NADPH + H+ (R02472, EC 1.1.1.169). Catalysed by 2-dehydropantoate 2-reductase: D7I45_03805.
  CoA + Apo-[acyl-carrier protein] => Acyl-carrier protein + Adenosine 3',5'-bisphosphate. CoA + Apo-[acyl-carrier protein] <=> Adenosine 3',5'-bisphosphate + Acyl-carrier protein (R01625, EC 2.7.8.-). Catalysed by 4'-phosphopantetheinyl transferase: D7I45_01280.
  Pantetheine => Pantetheine 4'-phosphate. ATP + Pantetheine <=> ADP + Pantetheine 4'-phosphate (R02971, EC 2.7.1.33). Catalysed by type I pantothenate kinase: D7I45_01770.
  N-((R)-Pantothenoyl)-L-cysteine => (R)-4'-Phosphopantothenoyl-L-cysteine. ATP + N-((R)-Pantothenoyl)-L-cysteine <=> ADP + (R)-4'-Phosphopantothenoyl-L-cysteine (R04391, EC 2.7.1.33). Catalysed by type I pantothenate kinase: D7I45_01770.

Modules complete in this genome:
  Coenzyme A biosynthesis, pantothenate => CoA (M00120)
